A KEGG organism pathway
Organism: Haemophilus haemolyticus (Prokaryotes > Bacteria > other Gammaproteobacteria > Haemophilus)
Genes are placed on KEGG's reference pathway by orthology. The organism may not use every step.

Reactions:
- L-Tyrosine => L-Tyrosyl-tRNA(Tyr). ATP + L-Tyrosine + tRNA(Tyr) <=> AMP + Diphosphate + L-Tyrosyl-tRNA(Tyr) (R02918, EC 6.1.1.1). Catalysed by tyrosyl-tRNA synthetase: tyrS (NCTC10839_01253).
- L-Alanine => L-Alanyl-tRNA. ATP + L-Alanine + tRNA(Ala) <=> AMP + Diphosphate + L-Alanyl-tRNA (R03038, EC 6.1.1.7). Catalysed by alanyl-tRNA synthetase: alaS (NCTC10839_00285).
- L-Arginine => L-Arginyl-tRNA(Arg). ATP + L-Arginine + tRNA(Arg) <=> AMP + Diphosphate + L-Arginyl-tRNA(Arg) (R03646, EC 6.1.1.19). Catalysed by arginyl-tRNA synthetase: argS (NCTC10839_01275).
- L-Asparagine => L-Asparaginyl-tRNA(Asn). ATP + L-Asparagine + tRNA(Asn) <=> AMP + Diphosphate + L-Asparaginyl-tRNA(Asn) (R03648, EC 6.1.1.22). Catalysed by asparaginyl-tRNA synthetase: asnS (NCTC10839_01392).
- L-Cysteine => L-Cysteinyl-tRNA(Cys). ATP + L-Cysteine + tRNA(Cys) <=> AMP + Diphosphate + L-Cysteinyl-tRNA(Cys) (R03650, EC 6.1.1.16). Catalysed by cysteinyl-tRNA synthetase: cysS (NCTC10839_00998).
- L-Glutamine => Glutaminyl-tRNA. ATP + L-Glutamine + tRNA(Gln) <=> AMP + Diphosphate + Glutaminyl-tRNA (R03652, EC 6.1.1.18). Catalysed by glutaminyl-tRNA synthetase: glnS (NCTC10839_01544).
- Glycine => Glycyl-tRNA(Gly). ATP + Glycine + tRNA(Gly) <=> AMP + Diphosphate + Glycyl-tRNA(Gly) (R03654, EC 6.1.1.14). Catalysed by glycyl-tRNA synthetase alpha chain: glyQ (NCTC10839_00228); glycyl-tRNA synthetase beta chain: glyS (NCTC10839_00222).
- L-Histidine => L-Histidyl-tRNA(His). ATP + L-Histidine + tRNA(His) <=> AMP + Diphosphate + L-Histidyl-tRNA(His) (R03655, EC 6.1.1.21). Catalysed by histidyl-tRNA synthetase: hisS (NCTC10839_00959).
- L-Isoleucine => L-Isoleucyl-tRNA(Ile). ATP + L-Isoleucine + tRNA(Ile) <=> AMP + Diphosphate + L-Isoleucyl-tRNA(Ile) (R03656, EC 6.1.1.5). Catalysed by isoleucyl-tRNA synthetase: ileS (NCTC10839_00725).
- L-Leucine => L-Leucyl-tRNA. ATP + L-Leucine + tRNA(Leu) <=> AMP + Diphosphate + L-Leucyl-tRNA (R03657, EC 6.1.1.4). Catalysed by leucyl-tRNA synthetase: leuS (NCTC10839_00867).
- L-Lysine => L-Lysyl-tRNA. ATP + L-Lysine + tRNA(Lys) <=> AMP + Diphosphate + L-Lysyl-tRNA (R03658, EC 6.1.1.6). Catalysed by lysyl-tRNA synthetase, class II: lysU (NCTC10839_01723).
- L-Methionine => L-Methionyl-tRNA. ATP + L-Methionine + tRNA(Met) <=> AMP + Diphosphate + L-Methionyl-tRNA (R03659, EC 6.1.1.10). Catalysed by methionyl-tRNA synthetase: metG (NCTC10839_01664).
- L-Methionyl-tRNA + 10-Formyltetrahydrofolate <=> Tetrahydrofolate + N-Formylmethionyl-tRNA (R03940, EC 2.1.2.9). Catalysed by methionyl-tRNA formyltransferase: fmt (NCTC10839_00595).
- L-Phenylalanine => L-Phenylalanyl-tRNA(Phe). ATP + L-Phenylalanine + tRNA(Phe) <=> AMP + Diphosphate + L-Phenylalanyl-tRNA(Phe) (R03660, EC 6.1.1.20). Catalysed by phenylalanyl-tRNA synthetase alpha chain: pheS (NCTC10839_01401); phenylalanyl-tRNA synthetase beta chain: pheT (NCTC10839_01402).
- L-Proline => L-Prolyl-tRNA(Pro). ATP + L-Proline + tRNA(Pro) <=> AMP + Diphosphate + L-Prolyl-tRNA(Pro) (R03661, EC 6.1.1.15). Catalysed by prolyl-tRNA synthetase: proS (NCTC10839_00433).
- L-Serine => L-Seryl-tRNA(Ser). ATP + L-Serine + tRNA(Ser) <=> AMP + Diphosphate + L-Seryl-tRNA(Ser) (R03662, EC 6.1.1.11). Catalysed by seryl-tRNA synthetase: serS (NCTC10839_01757).
- L-Threonine => L-Threonyl-tRNA(Thr). ATP + L-Threonine + tRNA(Thr) <=> AMP + Diphosphate + L-Threonyl-tRNA(Thr) (R03663, EC 6.1.1.3). Catalysed by threonyl-tRNA synthetase: thrS (NCTC10839_01516).
- L-Tryptophan => L-Tryptophanyl-tRNA(Trp). ATP + L-Tryptophan + tRNA(Trp) <=> AMP + Diphosphate + L-Tryptophanyl-tRNA(Trp) (R03664, EC 6.1.1.2). Catalysed by tryptophanyl-tRNA synthetase: trpS (NCTC10839_00573).
- L-Valine => L-Valyl-tRNA(Val). ATP + L-Valine + tRNA(Val) <=> AMP + Diphosphate + L-Valyl-tRNA(Val) (R03665, EC 6.1.1.9). Catalysed by valyl-tRNA synthetase: valS (NCTC10839_01590).
- L-Aspartate => L-Aspartyl-tRNA(Asp). tRNA(Asp) + L-Aspartate + ATP <=> L-Aspartyl-tRNA(Asp) + Diphosphate + AMP (R05577, EC 6.1.1.12). Catalysed by aspartyl-tRNA synthetase: aspS (NCTC10839_00929).
- L-Glutamate => L-Glutamyl-tRNA(Glu). tRNA(Glu) + L-Glutamate + ATP <=> L-Glutamyl-tRNA(Glu) + Diphosphate + AMP (R05578, EC 6.1.1.17). Catalysed by glutamyl-tRNA synthetase: gltX (NCTC10839_00199).
- L-Serine => L-Seryl-tRNA(Sec). ATP + L-Serine + tRNA(Sec) <=> AMP + Diphosphate + L-Seryl-tRNA(Sec) (R08218, EC 6.1.1.11). Catalysed by seryl-tRNA synthetase: serS.
- L-Seryl-tRNA(Sec) => L-Selenocysteinyl-tRNA(Sec). L-Seryl-tRNA(Sec) + Selenophosphoric acid <=> L-Selenocysteinyl-tRNA(Sec) + Orthophosphate (R08219, EC 2.9.1.1). Catalysed by L-seryl-tRNA(Ser) seleniumtransferase: selA (NCTC10839_00500).

Other genes on the map:
- NCTC10839_00094: tRNA-Ala [K14218]
- NCTC10839_00200: tRNA-Ala [K14218]
- NCTC10839_00443: tRNA-Ala [K14218]
- NCTC10839_01788: tRNA-Ala [K14218]
- NCTC10839_00565: tRNA-Arg [K14219]
- NCTC10839_00566: tRNA-Arg [K14219]
- NCTC10839_00639: tRNA-Arg [K14219]
- NCTC10839_01793: tRNA-Arg [K14219]
- NCTC10839_00668: tRNA-Asn [K14220]
- NCTC10839_01685: tRNA-Asn [K14220]
- NCTC10839_00655: tRNA-Asp [K14221]
- NCTC10839_00972: tRNA-Asp [K14221]
- NCTC10839_00973: tRNA-Asp [K14221]
- NCTC10839_00987: tRNA-Cys [K14222]
- NCTC10839_01244: tRNA-Gln [K14223]
- NCTC10839_01245: tRNA-Gln [K14223]
- NCTC10839_00591: tRNA-Glu [K14224]
- NCTC10839_00651: tRNA-Glu [K14224]
- NCTC10839_01160: tRNA-Glu [K14224]
- NCTC10839_00411: tRNA-Gly [K14225]
- NCTC10839_00988: tRNA-Gly [K14225]
- NCTC10839_01182: tRNA-Gly [K14225]
- NCTC10839_01183: tRNA-Gly [K14225]
- NCTC10839_01805: tRNA-Gly [K14225]
- NCTC10839_01792: tRNA-His [K14226]
- NCTC10839_00095: tRNA-Ile [K14227]
- NCTC10839_00444: tRNA-Ile [K14227]
- NCTC10839_01789: tRNA-Ile [K14227]
- NCTC10839_00689: tRNA-Leu [K14228]
- NCTC10839_00986: tRNA-Leu [K14228]
- NCTC10839_01243: tRNA-Leu [K14228]
- NCTC10839_01438: tRNA-Leu [K14228]
- NCTC10839_01806: tRNA-Leu [K14228]
- NCTC10839_00946: tRNA-Lys [K14229]
- NCTC10839_00947: tRNA-Lys [K14229]
- NCTC10839_00985: tRNA-Lys [K14229]
- NCTC10839_01807: tRNA-Lys [K14229]
- NCTC10839_00221: tRNA-Met [K14230]
- NCTC10839_01242: tRNA-Met [K14230]
- NCTC10839_01371: tRNA-Met [K14230]
- NCTC10839_01795: tRNA-Met [K14230]
- NCTC10839_00667: tRNA-Phe [K14231]
- NCTC10839_00638: tRNA-Pro [K14232]
- NCTC10839_01791: tRNA-Pro [K14232]
- NCTC10839_00251: tRNA-Ser [K14233]
- NCTC10839_00564: tRNA-Ser [K14233]
- NCTC10839_00920: tRNA-Ser [K14233]
- NCTC10839_01039: tRNA-Ser [K14233]
- NCTC10839_00410: tRNA-Thr [K14234]
- NCTC10839_00413: tRNA-Thr [K14234]
- NCTC10839_00656: tRNA-Trp [K14235]
- NCTC10839_00412: tRNA-Tyr [K14236]
- NCTC10839_00194: tRNA-Val [K14237]
- NCTC10839_00195: tRNA-Val [K14237]
- NCTC10839_00196: tRNA-Val [K14237]
- NCTC10839_00197: tRNA-Val [K14237]
- NCTC10839_00198: tRNA-Val [K14237]
- NCTC10839_01283: tRNA-Val [K14237]
- NCTC10839_00501: tRNA-Sec [K14238]

Name of this pathway: Aminoacyl-tRNA biosynthesis - Haemophilus haemolyticus
KEGG pathway hhz00970
Class: Genetic Information Processing > Translation
